A KEGG organism pathway
Organism: Desulfococcus multivorans (Prokaryotes > Bacteria > Thermodesulfobacteriota > Desulfococcus)
Projected from a reference pathway through KEGG orthologs, so not all of it need apply to this organism.

Reactions
Phenylacetic acid => Phenylacetyl-CoA. ATP + Phenylacetic acid + CoA <=> AMP + Diphosphate + Phenylacetyl-CoA (R02539, EC 6.2.1.30). Catalysed by phenylacetate-CoA ligase: paaK (Dmul_11080), padJ1 (Dmul_22990), padJ2 (Dmul_23060).
(3S)-3-Hydroxyadipyl-CoA => 3-Oxoadipyl-CoA. (3S)-3-Hydroxyadipyl-CoA + NAD+ <=> 3-Oxoadipyl-CoA + NADH + H+ (R06941, EC 1.1.1.157, 1.1.1.35). Catalysed by 3-hydroxyacyl-CoA dehydrogenase: hbd6 (Dmul_39300); 3-hydroxybutyryl-CoA dehydrogenase: hbd1 (Dmul_03550), hbd2 (Dmul_11550), hbd3 (Dmul_24340), hbd4 (Dmul_24660), hbd5 (Dmul_24730), hbd6 (Dmul_39300).
Phenylacetyl-CoA => Phenylacetic acid. Phenylacetyl-CoA + H2O <=> Phenylacetic acid + CoA (R09840, EC 3.1.2.-). Catalysed by acyl-CoA thioesterase: Dmul_30980.
Phenylpyruvate <=> L-Phenylalanine. L-Phenylalanine + 2-Oxoglutarate <=> Phenylpyruvate + L-Glutamate (R00694, EC 2.6.1.1, 2.6.1.9). Catalysed by aspartate aminotransferase: aspC1 (Dmul_19830); histidinol-phosphate aminotransferase: hisC (Dmul_16580); aspartate aminotransferase: aspC2 (Dmul_34880).
D-Phenylalanine => Phenylpyruvate. D-Phenylalanine + H2O + Quinone <=> Phenylpyruvate + Ammonia + Hydroquinone (R01374, EC 1.4.5.1). Catalysed by D-amino-acid dehydrogenase: Dmul_02480.
Phenethylamine <=> Phenylacetaldehyde. Phenethylamine + Oxygen + H2O <=> Phenylacetaldehyde + Ammonia + Hydrogen peroxide (R02613, EC 1.4.3.4). Catalysed by monoamine oxidase: Dmul_36030.

Compounds on the reference map, across all species
Pyruvate; Acetyl-CoA; Succinate; L-Phenylalanine; L-Tyrosine; Acetaldehyde; Succinyl-CoA; Fumarate; Phenylpyruvate; trans-Cinnamate; Benzoyl-CoA; Phenylacetyl-CoA; 2-Hydroxy-2,4-pentadienoate; Phenylacetaldehyde; 4-Hydroxyphenylacetate; 3-(2-Hydroxyphenyl)propanoate; trans-2-Hydroxycinnamate; alpha-Oxo-benzeneacetic acid; 3-Oxoadipyl-CoA; D-Phenylalanine; 2-Phenylacetamide; 2-Hydroxy-3-phenylpropenoate; N-Acetyl-L-phenylalanine; 4-Hydroxy-2-oxopentanoate; 3-(2,3-Dihydroxyphenyl)propanoate; Phenylacetylglutamine; 2-Hydroxy-6-oxonona-2,4-diene-1,9-dioate; Phenethylamine; 3-Hydroxyphenylacetate; Phenylacetylglycine; Phenyllactate; Phenylpropanoate; 2-Hydroxyphenylacetate; Phenylethyl alcohol; 2,6-Dihydroxyphenylacetate; Phenylacetic acid; 3-(3-Hydroxyphenyl)propanoic acid; cis-3-(Carboxy-ethyl)-3,5-cyclo-hexadiene-1,2-diol; trans-3-Hydroxycinnamate; cis-3-(3-Carboxyethenyl)-3,5-cyclohexadiene-1,2-diol; trans-2,3-Dihydroxycinnamate; 2-Hydroxy-6-ketononatrienedioate; 5-Carboxy-2-pentenoyl-CoA; (3S)-3-Hydroxyadipyl-CoA; Phenylglyoxylyl-CoA; 3-Oxo-5,6-dehydrosuberyl-CoA; 3-Oxo-5,6-dehydrosuberyl-CoA semialdehyde; 2-Oxepin-2(3H)-ylideneacetyl-CoA; 2-(1,2-Epoxy-1,2-dihydrophenyl)acetyl-CoA; Polyporic acid; Ascocorynin

The pathway described above: Phenylalanine metabolism - Desulfococcus multivorans
KEGG pathway dml00360
Class: Metabolism > Amino acid metabolism

Related pathways
Glycolysis / Gluconeogenesis; Citrate cycle (TCA cycle); Tyrosine metabolism; Benzoate degradation; Phenylalanine, tyrosine and tryptophan biosynthesis; Styrene degradation
